A KEGG organism pathway
Organism: Candidatus Vesicomyidisocius calyptogenae (Prokaryotes > Bacteria > other Gammaproteobacteria > Vesicomyidisocius)
Genes are placed on KEGG's reference pathway by orthology. The organism may not use every step.

Reaction sequence 1:
(1) 5-Phospho-alpha-D-ribose 1-diphosphate + L-Glutamine => 5-Phosphoribosylamine. 5-Phosphoribosylamine + Diphosphate + L-Glutamate <=> L-Glutamine + 5-Phospho-alpha-D-ribose 1-diphosphate + H2O (R01072, EC 2.4.2.14). Catalysed by amidophosphoribosyltransferase: purF (COSY_0897).
(2) 5-Phosphoribosylamine => 5'-Phosphoribosylglycinamide. ATP + 5-Phosphoribosylamine + Glycine <=> ADP + Orthophosphate + 5'-Phosphoribosylglycinamide (R04144, EC 6.3.4.13). Catalysed by phosphoribosylamine---glycine ligase: purD (COSY_0062).
(3) 5'-Phosphoribosylglycinamide => 5'-Phosphoribosyl-N-formylglycinamide. 10-Formyltetrahydrofolate + 5'-Phosphoribosylglycinamide <=> Tetrahydrofolate + 5'-Phosphoribosyl-N-formylglycinamide (R04325, EC 2.1.2.2). Catalysed by phosphoribosylglycinamide formyltransferase 1: purN (COSY_0249).
(4) 5'-Phosphoribosyl-N-formylglycinamide => 2-(Formamido)-N1-(5'-phosphoribosyl)acetamidine. ATP + 5'-Phosphoribosyl-N-formylglycinamide + L-Glutamine + H2O <=> ADP + Orthophosphate + 2-(Formamido)-N1-(5'-phosphoribosyl)acetamidine + L-Glutamate (R04463, EC 6.3.5.3). Catalysed by phosphoribosylformylglycinamidine synthase: purL (COSY_0364).
(5) 2-(Formamido)-N1-(5'-phosphoribosyl)acetamidine => Aminoimidazole ribotide. ATP + 2-(Formamido)-N1-(5'-phosphoribosyl)acetamidine <=> ADP + Orthophosphate + Aminoimidazole ribotide (R04208, EC 6.3.3.1). Catalysed by phosphoribosylformylglycinamidine cyclo-ligase: purM (COSY_0250).
(6) Aminoimidazole ribotide => 5-Carboxyamino-1-(5-phospho-D-ribosyl)imidazole. ATP + Aminoimidazole ribotide + HCO3- <=> ADP + Orthophosphate + 5-Carboxyamino-1-(5-phospho-D-ribosyl)imidazole (R07404, EC 6.3.4.18). Catalysed by 5-(carboxyamino)imidazole ribonucleotide synthase: purK (COSY_0763).
(7) 5-Carboxyamino-1-(5-phospho-D-ribosyl)imidazole <=> 1-(5-Phospho-D-ribosyl)-5-amino-4-imidazolecarboxylate (R07405, EC 5.4.99.18). Catalysed by 5-(carboxyamino)imidazole ribonucleotide mutase: purE (COSY_0762).
(8) 1-(5-Phospho-D-ribosyl)-5-amino-4-imidazolecarboxylate <=> 1-(5'-Phosphoribosyl)-5-amino-4-(N-succinocarboxamide)-imidazole. ATP + 1-(5-Phospho-D-ribosyl)-5-amino-4-imidazolecarboxylate + L-Aspartate <=> ADP + Orthophosphate + 1-(5'-Phosphoribosyl)-5-amino-4-(N-succinocarboxamide)-imidazole (R04591, EC 6.3.2.6). Catalysed by phosphoribosylaminoimidazole-succinocarboxamide synthase: purC (COSY_0022).
(9) 1-(5'-Phosphoribosyl)-5-amino-4-(N-succinocarboxamide)-imidazole <=> 1-(5'-Phosphoribosyl)-5-amino-4-imidazolecarboxamide. 1-(5'-Phosphoribosyl)-5-amino-4-(N-succinocarboxamide)-imidazole <=> Fumarate + 1-(5'-Phosphoribosyl)-5-amino-4-imidazolecarboxamide (R04559, EC 4.3.2.2). Catalysed by adenylosuccinate lyase: purB (COSY_0886).
(10) 1-(5'-Phosphoribosyl)-5-amino-4-imidazolecarboxamide => 1-(5'-Phosphoribosyl)-5-formamido-4-imidazolecarboxamide. 10-Formyltetrahydrofolate + 1-(5'-Phosphoribosyl)-5-amino-4-imidazolecarboxamide <=> Tetrahydrofolate + 1-(5'-Phosphoribosyl)-5-formamido-4-imidazolecarboxamide (R04560, EC 2.1.2.3). Catalysed by phosphoribosylaminoimidazolecarboxamide formyltransferase / IMP cyclohydrolase: purH (COSY_0869).
(11) 1-(5'-Phosphoribosyl)-5-formamido-4-imidazolecarboxamide <=> IMP. IMP + H2O <=> 1-(5'-Phosphoribosyl)-5-formamido-4-imidazolecarboxamide (R01127, EC 3.5.4.10). Catalysed by phosphoribosylaminoimidazolecarboxamide formyltransferase / IMP cyclohydrolase: purH.

Reaction sequence 2:
(1) IMP => Xanthosine 5'-phosphate. IMP + NAD+ + H2O <=> Xanthosine 5'-phosphate + NADH + H+ (R01130, EC 1.1.1.205). Catalysed by IMP dehydrogenase: guaB (COSY_0427).
(2) Xanthosine 5'-phosphate => GMP. ATP + Xanthosine 5'-phosphate + Ammonia <=> AMP + Diphosphate + GMP (R01230, EC 6.3.5.2). Catalysed by GMP synthase (glutamine-hydrolysing): guaA (COSY_0820). Alternatively: ATP + Xanthosine 5'-phosphate + L-Glutamine + H2O <=> AMP + Diphosphate + GMP + L-Glutamate (R01231, EC 6.3.5.2). Catalysed by GMP synthase (glutamine-hydrolysing): guaA.
(3) GMP <=> GDP. ATP + GMP <=> ADP + GDP (R00332, EC 2.7.4.8). Catalysed by guanylate kinase: gmk (COSY_0513).
(4) GDP <=> GTP. ATP + GDP <=> ADP + GTP (R00330, EC 2.7.4.6). Catalysed by nucleoside-diphosphate kinase: ndk (COSY_0355).

Reaction sequence 3:
(1) IMP => N6-(1,2-Dicarboxyethyl)-AMP. GTP + IMP + L-Aspartate <=> GDP + Orthophosphate + N6-(1,2-Dicarboxyethyl)-AMP (R01135, EC 6.3.4.4). Catalysed by adenylosuccinate synthase: purA (COSY_0487).
(2) N6-(1,2-Dicarboxyethyl)-AMP => AMP. N6-(1,2-Dicarboxyethyl)-AMP <=> Fumarate + AMP (R01083, EC 4.3.2.2). Catalysed by adenylosuccinate lyase: purB.
(3) AMP <=> ADP. ATP + AMP <=> 2 ADP (R00127, EC 2.7.4.3). Catalysed by adenylate kinase: adk (COSY_0097).
(4) ADP <=> ATP. ATP + NDP <=> ADP + Nucleoside triphosphate (R00331, EC 2.7.4.6). Catalysed by nucleoside-diphosphate kinase: ndk.

Reaction sequence 4:
(1) ADP => dADP. dADP + Thioredoxin disulfide + H2O <=> Thioredoxin + ADP (R02017, EC 1.17.4.1). Catalysed by ribonucleoside-diphosphate reductase alpha chain: nrdA (COSY_0479); ribonucleoside-diphosphate reductase beta chain: nrdB (COSY_0480).
(2) dADP <=> dATP. ATP + dADP <=> ADP + dATP (R01137, EC 2.7.4.6). Catalysed by nucleoside-diphosphate kinase: ndk.
(3) New starting compound: GDP => dGDP. dGDP + Thioredoxin disulfide + H2O <=> GDP + Thioredoxin (R02019, EC 1.17.4.1). Catalysed by ribonucleoside-diphosphate reductase alpha chain: nrdA; ribonucleoside-diphosphate reductase beta chain: nrdB.
(4) dGDP <=> dGTP. ATP + dGDP <=> ADP + dGTP (R01857, EC 2.7.4.6). Catalysed by nucleoside-diphosphate kinase: ndk.
(5) New starting compound: CDP => dCDP. dCDP + Thioredoxin disulfide + H2O <=> Thioredoxin + CDP (R02024, EC 1.17.4.1). Catalysed by ribonucleoside-diphosphate reductase alpha chain: nrdA; ribonucleoside-diphosphate reductase beta chain: nrdB.
(6) dCDP => dCTP. ATP + dCDP <=> ADP + dCTP (R02326, EC 2.7.4.6). Catalysed by nucleoside-diphosphate kinase: ndk.
(7) New starting compound: UDP => dUDP. dUDP + Thioredoxin disulfide + H2O <=> Thioredoxin + UDP (R02018, EC 1.17.4.1). Catalysed by ribonucleoside-diphosphate reductase alpha chain: nrdA; ribonucleoside-diphosphate reductase beta chain: nrdB.
(8) dUDP => dUTP. ATP + dUDP <=> ADP + dUTP (R02331, EC 2.7.4.6). Catalysed by nucleoside-diphosphate kinase: ndk.

Further reactions:
- IMP => Inosine. IMP + H2O <=> Inosine + Orthophosphate (R01126, EC 3.1.3.5). Catalysed by 5'-nucleotidase: COSY_0615; 5'/3'-nucleotidase: surE (COSY_0817).
- AMP => Adenosine. AMP + H2O <=> Adenosine + Orthophosphate (R00183, EC 3.1.3.5). Catalysed by 5'-nucleotidase: COSY_0615; 5'/3'-nucleotidase: surE.
- GMP => Guanosine. GMP + H2O <=> Guanosine + Orthophosphate (R01227, EC 3.1.3.5). Catalysed by 5'-nucleotidase: COSY_0615; 5'/3'-nucleotidase: surE.
- D-Ribose 5-phosphate => 5-Phospho-alpha-D-ribose 1-diphosphate. ATP + D-Ribose 5-phosphate <=> AMP + 5-Phospho-alpha-D-ribose 1-diphosphate (R01049, EC 2.7.6.1). Catalysed by ribose-phosphate pyrophosphokinase: prsA (COSY_0113).
- dAMP <=> dADP. ATP + dAMP <=> ADP + dADP (R01547, EC 2.7.4.3). Catalysed by adenylate kinase: adk.
- dAMP <=> Deoxyadenosine. dAMP + H2O <=> Deoxyadenosine + Orthophosphate (R02088, EC 3.1.3.5). Catalysed by 5'-nucleotidase: COSY_0615; 5'/3'-nucleotidase: surE.
- Adenosine <=> AMP. ATP + Adenosine <=> ADP + AMP (R00185, EC 2.7.1.20). Catalysed by adenosine kinase: COSY_0923.
- Xanthosine 5'-phosphate => Xanthosine. Xanthosine 5'-phosphate + H2O <=> Xanthosine + Orthophosphate (R02719, EC 3.1.3.5). Catalysed by 5'-nucleotidase: COSY_0615; 5'/3'-nucleotidase: surE.
- P1,P4-Bis(5'-adenosyl)tetraphosphate => ADP. P1,P4-Bis(5'-adenosyl)tetraphosphate + H2O <=> 2 ADP (R00125, EC 3.6.1.41). Catalysed by bis(5'-nucleosyl)-tetraphosphatase (symmetrical): apaH (COSY_0504).
- 3',5'-Cyclic AMP => AMP. 3',5'-Cyclic AMP + H2O <=> AMP (R00191, EC 3.1.4.53). Catalysed by 3',5'-cyclic-AMP phosphodiesterase: COSY_0614.
- dGTP => dGMP. dGTP + H2O <=> dGMP + Diphosphate (R01855, EC 3.6.1.-). Catalysed by XTP/dITP diphosphohydrolase: COSY_0221.
- dGMP <=> Deoxyguanosine. dGMP + H2O <=> Deoxyguanosine + Orthophosphate (R01968, EC 3.1.3.5). Catalysed by 5'-nucleotidase: COSY_0615; 5'/3'-nucleotidase: surE.
- dGMP <=> dGDP. ATP + dGMP <=> ADP + dGDP (R02090, EC 2.7.4.8). Catalysed by guanylate kinase: gmk.
- N6-Succino-2-amino-2'-deoxyadenylate => dZMP. N6-Succino-2-amino-2'-deoxyadenylate <=> dZMP + Fumarate (R12851, EC 4.3.2.2). Catalysed by adenylosuccinate lyase: purB.
- dZMP => dZDP. dZMP + ATP <=> dZDP + ADP (R12852, EC 2.7.4.8). Catalysed by guanylate kinase: gmk.
- dZDP => dZTP. dZDP + ATP <=> dZTP + ADP (R12853, EC 2.7.4.6). Catalysed by nucleoside-diphosphate kinase: ndk.
- GTP => Guanosine 3'-diphosphate 5'-triphosphate. ATP + GTP <=> AMP + Guanosine 3'-diphosphate 5'-triphosphate (R00429, EC 2.7.6.5). Catalysed by GTP diphosphokinase / guanosine-3',5'-bis(diphosphate) 3'-diphosphatase: spoT (COSY_0471).
- Guanosine 3',5'-bis(diphosphate) <=> GDP. Guanosine 3',5'-bis(diphosphate) + H2O <=> GDP + Diphosphate (R00336, EC 3.1.7.2). Catalysed by GTP diphosphokinase / guanosine-3',5'-bis(diphosphate) 3'-diphosphatase: spoT.
- IDP <=> ITP. ATP + IDP <=> ADP + ITP (R00722, EC 2.7.4.6). Catalysed by nucleoside-diphosphate kinase: ndk.
- ITP => IMP. ITP + H2O <=> IMP + Diphosphate (R00720, EC 3.6.1.66). Catalysed by XTP/dITP diphosphohydrolase: COSY_0221.
- ADP-ribose => D-Ribose 5-phosphate. ADP-ribose + H2O <=> AMP + D-Ribose 5-phosphate (R01054, EC 3.6.1.-). Catalysed by ADP compounds hydrolase: COSY_0105.
- alpha-D-Ribose 1-phosphate <=> D-Ribose 5-phosphate (R01057, EC 5.4.2.2). Catalysed by phosphomannomutase / phosphoglucomutase: COSY_0423.
- XTP => Xanthosine 5'-phosphate. XTP + H2O <=> Xanthosine 5'-phosphate + Diphosphate (R02720, EC 3.6.1.66). Catalysed by XTP/dITP diphosphohydrolase: COSY_0221.
- dIDP <=> dITP. ATP + dIDP <=> ADP + dITP (R03530, EC 2.7.4.6). Catalysed by nucleoside-diphosphate kinase: ndk.
- dITP => 2'-Deoxyinosine 5'-phosphate. dITP + H2O <=> 2'-Deoxyinosine 5'-phosphate + Diphosphate (R03531, EC 3.6.1.66). Catalysed by XTP/dITP diphosphohydrolase: COSY_0221.
- 3'-AMP => Adenosine. 3'-AMP + H2O <=> Adenosine + Orthophosphate (R01562, EC 3.1.3.6). Catalysed by 5'/3'-nucleotidase: surE.
- Guanosine 3'-phosphate => Guanosine. Guanosine 3'-phosphate + H2O <=> Guanosine + Orthophosphate (R02148, EC 3.1.3.6). Catalysed by 5'/3'-nucleotidase: surE.
- Sulfate => Adenylyl sulfate. ATP + Sulfate <=> Diphosphate + Adenylyl sulfate (R00529, EC 2.7.7.4). Catalysed by sulfate adenylyltransferase: sat (COSY_0089).

The pathway described above: Purine metabolism - Candidatus Vesicomyidisocius calyptogenae
KEGG pathway vok00230
Class: Metabolism > Nucleotide metabolism

Modules complete in this genome:
- De novo purine biosynthesis, PRPP + glutamine => IMP (M00048)
- Adenine ribonucleotide biosynthesis, IMP => ADP,ATP (M00049)
- Guanine ribonucleotide biosynthesis, IMP => GDP,GTP (M00050)
- Deoxyribonucleotide biosynthesis, ADP/GDP/CDP/UDP => dATP/dGTP/dCTP/dUTP (M00053)
- PRPP biosynthesis, ribose-5P => PRPP (M00005)
